Organism: Mycobacterium tuberculosis variant bovis AF2122/97. Proteins placed by automatic annotation (unreviewed entries).

Member: UDP-N-acetylmuramate dehydrogenase (EC 1.3.1.98). Genes: murB (BQ2027_MB0492, A0A679LBH1)
  UDP-N-acetyl-alpha-D-muramate + NADP(+) = UDP-N-acetyl-3-O-(1-carboxyvinyl)-alpha-D-glucosamine + NADPH + H(+) [RHEA:12248]
Member: lipid II isoglutaminyl synthase (glutamine-hydrolyzing) (EC 6.3.5.13); glutaminase (EC 3.5.1.2). Genes: cobQ2 (BQ2027_MB3740, A0A1R3Y524)
  beta-D-GlcNAc-(1->4)-Mur2Ac(oyl-L-Ala-gamma-D-Glu-L-Lys-D-Ala-D-Ala)-di-trans,octa-cis-undecaprenyl diphosphate + L-glutamine + ATP + H2O = beta-D-GlcNAc-(1->4)-Mur2Ac(oyl-L-Ala-D-isoglutaminyl-L-Lys-D-Ala-D-Ala)-di-trans,octa-cis-undecaprenyl diphosphate + L-glutamate + ADP + phosphate + H(+) [RHEA:57928]
  L-glutamine + H2O = L-glutamate + NH4(+) [RHEA:15889]
Member: lipid II isoglutaminyl synthase (glutamine-hydrolyzing) (EC 6.3.5.13). Genes: murT (BQ2027_MB3739, A0A1R3Y514)
  beta-D-GlcNAc-(1->4)-Mur2Ac(oyl-L-Ala-gamma-D-Glu-L-Lys-D-Ala-D-Ala)-di-trans,octa-cis-undecaprenyl diphosphate + L-glutamine + ATP + H2O = beta-D-GlcNAc-(1->4)-Mur2Ac(oyl-L-Ala-D-isoglutaminyl-L-Lys-D-Ala-D-Ala)-di-trans,octa-cis-undecaprenyl diphosphate + L-glutamate + ADP + phosphate + H(+) [RHEA:57928]
  beta-D-GlcNAc-(1->4)-Mur2Ac(oyl-L-Ala-gamma-D-O-P-Glu-L-Lys-D-Ala-D-Ala)-di-trans,octa-cis-undecaprenyl diphosphate + NH4(+) = beta-D-GlcNAc-(1->4)-Mur2Ac(oyl-L-Ala-D-isoglutaminyl-L-Lys-D-Ala-D-Ala)-di-trans,octa-cis-undecaprenyl diphosphate + phosphate + H(+) [RHEA:57932]
  beta-D-GlcNAc-(1->4)-Mur2Ac(oyl-L-Ala-gamma-D-Glu-L-Lys-D-Ala-D-Ala)-di-trans,octa-cis-undecaprenyl diphosphate + ATP = beta-D-GlcNAc-(1->4)-Mur2Ac(oyl-L-Ala-gamma-D-O-P-Glu-L-Lys-D-Ala-D-Ala)-di-trans,octa-cis-undecaprenyl diphosphate + ADP [RHEA:59488]
Other members. Genes: BQ2027_MB1468 (A0A1R3XYB7), ldtb (BQ2027_MB2547C, A0A1R3Y1G0), ldta (BQ2027_MB0120C, A0A679LAZ8), BQ2027_MB0198 (A0A679LBF7), lprQ (BQ2027_MB0493, A0A679LCP4)

Pathway: peptidoglycan biosynthesis (cell wall biogenesis) in Mycobacterium tuberculosis variant bovis AF2122/97.
